LPS core biosynthesis in Labedella phragmitis

Class: Bacterial outer membrane biogenesis. Proteins placed by automatic annotation (unreviewed entries).

Member: D-glycero-beta-D-manno-heptose 1-phosphate adenylyltransferase (EC 2.7.7.70); D-glycero-beta-D-manno-heptose-7-phosphate kinase (EC 2.7.1.167). Genes: rfaE2 (ELQ90_05275, A0A3S3Z4K9)
  D-glycero-beta-D-manno-heptose 1-phosphate + ATP + H(+) = ADP-D-glycero-beta-D-manno-heptose + diphosphate [RHEA:27465]
  D-glycero-beta-D-manno-heptose 7-phosphate + ATP = D-glycero-beta-D-manno-heptose 1,7-bisphosphate + ADP + H(+) [RHEA:27473]
